ECM-receptor interaction - Otolemur garnettii (small-eared galago)
KEGG pathway oga04512
Organism: Otolemur garnettii (small-eared galago) (Eukaryotes > Animals > Mammals > Primates)
Projected from a reference pathway through KEGG orthologs, so not all of it need apply to this organism.
Class: Environmental Information Processing > Signaling molecules and interaction

The extracellular matrix (ECM) consists of a complex mixture of structural and functional macromolecules and serves an important role in tissue and organ morphogenesis and in the maintenance of cell and tissue structure and function. Specific interactions between cells and the ECM are mediated by transmembrane molecules, mainly integrins and perhaps also proteoglycans, CD36, or other cell-surface-associated components. These interactions lead to a direct or indirect control of cellular activities such as adhesion, migration, differentiation, proliferation, and apoptosis. In addition, integrins function as mechanoreceptors and provide a force-transmitting physical link between the ECM and the cytoskeleton. Integrins are a family of glycosylated, heterodimeric transmembrane adhesion receptors that consist of noncovalently bound alpha- and beta-subunits.

Interactions and regulation (reference wiring, genes placed by orthology):
COL1A1 group (COL1A1, COL1A2, COL2A1, COL4A6, COL4A1, COL4A5, COL4A2, COL4A4, COL4A3, COL6A1, COL6A2, COL6A5, COL6A3, COL9A2, COL9A1, COL9A3, 100962201 [COL6A], 100962815 [COL6A]) activates the complex of ITGB1 + ITGA1.
LAMC1 group (LAMC1, LAMB1, LAMA2, LAMA1, LAMA5, LAMA3, LAMA4, LAMB2, LAMB3, LAMB4, LAMC2, LAMC3) activates the complex of ITGB1 + ITGA1.
COL1A1 group activates the complex of ITGA2 + ITGB1.
LAMC1 group activates the complex of ITGA2 + ITGB1.
FN1 activates the complex of ITGA8 + ITGB1.
VTN activates the complex of ITGA8 + ITGB1.
TNN/TNR/TNC activates the complex of ITGA8 + ITGB1.
The complex of NPNT + FREM2/FREM1 + FRAS1 activates the complex of ITGA8 + ITGB1.
VTN activates the complex of ITGAV + ITGB3.
FN1 activates the complex of ITGAV + ITGB3.
VWF activates the complex of ITGAV + ITGB3.
SPP1 activates the complex of ITGAV + ITGB3.
IBSP activates the complex of ITGAV + ITGB3.
DMP1 activates the complex of ITGAV + ITGB3.
MEPE activates the complex of ITGAV + ITGB3.
COL1A1 group activates CD44.
CD44 is linked to Hyaluronic acid via Hyaluronic acid.
FN1 activates CD44.
LAMC1 group activates CD44.
COL1A1 group activates SDC1/SDC4.
FN1 activates SDC1/SDC4.
CHAD activates the complex of ITGA2 + ITGB1.
LAMC1 group activates the complex of ITGA3 + ITGB1.
RELN activates the complex of ITGA3 + ITGB1.
THBS1 group (THBS1, THBS2, THBS4, THBS3, COMP) activates the complex of ITGA3 + ITGB1.
COL1A1 group activates the complex of ITGA3 + ITGB1.
TNN/TNR/TNC activates the complex of ITGA9 + ITGB1.
SPP1 activates the complex of ITGA9 + ITGB1.
COL1A1 group activates the complex of ITGA9 + ITGB1.
LAMC1 group activates the complex of ITGA9 + ITGB1.
TNN/TNR/TNC activates the complex of ITGAV + ITGB3.
THBS1 group activates the complex of ITGAV + ITGB3.
VTN activates the complex of ITGA2B + ITGB3.
FN1 activates the complex of ITGA2B + ITGB3.
VWF activates the complex of ITGA2B + ITGB3.
THBS1 group activates the complex of ITGA2B + ITGB3.
THBS1 group activates SDC1/SDC4.
TNN/TNR/TNC activates SDC1/SDC4.
LAMC1 group activates SV2B/SV2A/SV2C.
FN1 activates the complex of ITGA3 + ITGB1.
FN1 activates the complex of ITGA4 + ITGB1.
SPP1 activates the complex of ITGA4 + ITGB1.
COL1A1 group activates the complex of ITGA10 + ITGB1.
COL1A1 group activates the complex of ITGA11 + ITGB1.
FN1 activates the complex of ITGAV + ITGB1.
VTN activates the complex of ITGAV + ITGB5.
IBSP activates the complex of ITGAV + ITGB5.
SPP1 activates the complex of ITGAV + ITGB5.
FN1 activates the complex of ITGB6 + ITGAV.
THBS1 group activates 100953094 [CD36]/100962623 [CD36].
VWF activates the complex of GP9 + GP1BB + GP1BA + GP5.
COL1A1 group activates GP6.
FN1 activates the complex of ITGA5 + ITGB1.
LAMC1 group activates the complex of ITGA6 + ITGB1.
SPP1 activates the complex of ITGAV + ITGB1.
VTN activates the complex of ITGAV + ITGB1.
DSPP activates the complex of ITGAV + ITGB1.
TNN/TNR/TNC activates the complex of ITGB6 + ITGAV.
COL1A1 group activates the complex of ITGB8 + ITGAV.
FN1 activates the complex of ITGB8 + ITGAV.
LAMC1 group activates the complex of ITGB8 + ITGAV.
DSPP activates the complex of ITGB6 + ITGAV.
LAMC1 group activates DAG1.
AGRN activates DAG1.
HSPG2 activates DAG1.
THBS1 group activates CD47.
LAMC1 group activates the complex of ITGA7 + ITGB1.
FN1 activates the complex of ITGA4 + ITGB7.
VTN activates the complex of ITGB8 + ITGAV.
LAMC1 group activates the complex of ITGB4 + ITGA6.
HMMR is linked to Hyaluronic acid via Hyaluronic acid.

Genes:
ITGA1 (100940990): integrin alpha-1 isoform X1 [K06480]
COL9A2 (100941606): collagen alpha-2(IX) chain [K08131]
ITGB5 (100941684): integrin beta-5 [K06588]
COL9A1 (100941760): collagen alpha-1(IX) chain isoform X1 [K08131]
GP6 (100942580): platelet glycoprotein VI [K06264]
FRAS1 (100942603): extracellular matrix protein FRAS1 [K23379]
THBS2 (100943772): thrombospondin-2 [K04659]
CD44 (100943911): CD44 antigen isoform X1 [K06256]
TNN (100944376): tenascin-N [K06252]
LAMB1 (100944569): laminin subunit beta-1 [K05636]
TNR (100944802): tenascin-R isoform X1 [K06252]
GP5 (100944845): platelet glycoprotein V [K06260]
COL4A6 (100945519): collagen alpha-6(IV) chain [K06237]
COL4A1 (100945623): collagen alpha-1(IV) chain isoform X1 [K06237]
COL4A5 (100945835): collagen alpha-5(IV) chain isoform X1 [K06237]
ITGAV (100945899): integrin alpha-V [K06487]
ITGA9 (100945936): integrin alpha-9 [K06585]
LAMB4 (100947087): laminin subunit beta-4 [K06245]
FN1 (100948167): fibronectin isoform X2 [K05717]
COL9A3 (100948294): collagen alpha-3(IX) chain [K08131]
CD47 (100948657): leukocyte surface antigen CD47 isoform X1 [K06266]
THBS4 (100948800): thrombospondin-4 [K04659]
THBS1 (100949247): thrombospondin-1 [K16857]
HMMR (100949385): hyaluronan mediated motility receptor [K06267]
ITGB3 (100949430): integrin beta-3 [K06493]
ITGA2 (100949511): integrin alpha-2 [K06481]
SV2B (100950407): synaptic vesicle glycoprotein 2B isoform X1 [K06258]
ITGA3 (100950802): integrin alpha-3 [K06482]
SDC1 (100950816): syndecan-1 isoform X1 [K06257]
ITGB6 (100950946): integrin beta-6 isoform X2 [K06589]
LAMA2 (100950964): laminin subunit alpha-2 isoform X1 [K05637]
COL4A2 (100950977): LOW QUALITY PROTEIN: collagen alpha-2(IV) chain [K06237]
HSPG2 (100951313): basement membrane-specific heparan sulfate proteoglycan core protein [K06255]
ITGA5 (100951353): integrin alpha-5 isoform X1 [K06484]
COL1A1 (100951428): collagen alpha-1(I) chain [K06236]
ITGA2B (100951652): integrin alpha-IIb [K06476]
LAMB2 (100952566): laminin subunit beta-2 [K06243]
ITGA8 (100952704): integrin alpha-8 [K06584]
ITGB4 (100953017): LOW QUALITY PROTEIN: integrin beta-4 [K06525]
100953094: platelet glycoprotein 4-like [K06259]
LAMC2 (100953119): laminin subunit gamma-2 [K06246]
LAMC1 (100953638): laminin subunit gamma-1 [K05635]
CHAD (100953646): chondroadherin [K06248]
LAMA5 (100954183): laminin subunit alpha-5 [K06240]
TNC (100954676): tenascin isoform X1 [K06252]
VTN (100955362): vitronectin [K06251]
COL1A2 (100955384): collagen alpha-2(I) chain [K06236]
ITGB1 (100955745): integrin beta-1 isoform X1 [K05719]
ITGA4 (100955762): integrin alpha-4 [K06483]
ITGA10 (100955879): integrin alpha-10 isoform X1 [K06586]
RELN (100956114): reelin isoform X1 [K06249; EC 3.4.21.-]
DAG1 (100956236): dystroglycan [K06265]
SV2A (100956966): synaptic vesicle glycoprotein 2A [K06258]
AGRN (100957332): agrin isoform X1 [K06254]
MEPE (100957740): LOW QUALITY PROTEIN: matrix extracellular phosphoglycoprotein [K26442]
COL6A1 (100957773): collagen alpha-1(VI) chain [K06238]
GP9 (100957970): platelet glycoprotein IX [K06263]
DMP1 (100958070): dentin matrix acidic phosphoprotein 1 [K23328]
COL6A2 (100958104): collagen alpha-2(VI) chain isoform X1 [K06238]
COL4A4 (100958142): collagen alpha-4(IV) chain [K06237]
FREM2 (100958223): FRAS1-related extracellular matrix protein 2 [K23380]
VWF (100958412): von Willebrand factor [K03900]
GP1BA (100958498): platelet glycoprotein Ib alpha chain [K06261]
GP1BB (100958777): platelet glycoprotein Ib beta chain [K06262]
SPP1 (100959433): osteopontin [K06250]
THBS3 (100959678): thrombospondin-3 [K04659]
IBSP (100959749): bone sialoprotein 2 [K06253]
DSPP (100960058): dentin sialophosphoprotein [K23573]
ITGB8 (100960579): integrin beta-8 isoform X1 [K06591]
LAMC3 (100960612): laminin subunit gamma-3 [K06247]
ITGA7 (100961952): integrin alpha-7 isoform X1 [K06583]
LAMA3 (100962025): laminin subunit alpha-3 [K06240]
100962201: collagen alpha-6(VI) chain [K06238]
COL6A5 (100962509): collagen alpha-5(VI) chain [K06238]
ITGA6 (100962528): integrin alpha-6 [K06485]
100962623: platelet glycoprotein 4 [K06259]
100962815: collagen alpha-4(VI) chain-like [K06238]
COMP (100963124): cartilage oligomeric matrix protein [K04659]
ITGB7 (100963518): integrin beta-7 [K06590]
COL2A1 (100963850): collagen alpha-1(II) chain isoform X1 [K19719]
LAMA1 (100964155): laminin subunit alpha-1 [K05637]
LAMA4 (100964189): laminin subunit alpha-4 [K06241]
FREM1 (100964618): FRAS1-related extracellular matrix protein 1 [K23380]
COL6A3 (100965127): collagen alpha-3(VI) chain [K06238]
COL4A3 (100965274): collagen alpha-3(IV) chain [K06237]
ITGA11 (100965465): integrin alpha-11 [K06587]
NPNT (100965746): nephronectin [K06824]
LAMB3 (100965771): laminin subunit beta-3 [K06244]
SDC4 (100965933): syndecan-4 [K16338]
SV2C (100966862): synaptic vesicle glycoprotein 2C [K06258]

Compounds on the reference map, across all species:
Hyaluronic acid

Related pathways:
Focal adhesion
